Organism: Homo sapiens
Modification: phosphorylation
Evidence: text mining, prediction, high-throughput screens or automatic expansion of pathway diagrams; not curated as such by hand; the effect may be indirect

Proteins and sites reported downstream:
RAF1: Ser338 [REACH; PMID 25018754]; Tyr340 [REACH; PMID 25018754]; Tyr341 [REACH; PMID 25018754]
RELA: Ser276 [REACH, Sparser; PMID 20816209, 21165339]

Upstream protein: CD209
Protein name: CD209 antigen